Pathway: Oxidative phosphorylation - Gadus morhua (Atlantic cod)
KEGG pathway gmh00190
Organism: Gadus morhua (Atlantic cod) (Eukaryotes > Animals > Fishes > other Teleostei)
Projected from a reference pathway through KEGG orthologs, so not all of it need apply to this organism.
Class: Metabolism > Energy metabolism

## Reactions
- Succinate + Quinone => Fumarate + Hydroquinone. Quinone + Succinate <=> Hydroquinone + Fumarate (R02164, EC 1.3.5.1). Catalysed by succinate dehydrogenase (ubiquinone) flavoprotein subunit: sdha (115554666); succinate dehydrogenase (ubiquinone) iron-sulfur subunit: sdhb (115557454); succinate dehydrogenase (ubiquinone) cytochrome b560 subunit: sdhc (115548247); succinate dehydrogenase (ubiquinone) membrane anchor subunit: sdhdb (115561420).
- Ubiquinone + NADH + H+ => Ubiquinol + NAD+. Ubiquinone + NADH + H+ + 4 H+ <=> Ubiquinol + NAD+ + 4 H+ (R11945, EC 7.1.1.2). Catalysed by NADH-ubiquinone oxidoreductase chain 1: ND1 (808449); NADH-ubiquinone oxidoreductase chain 3: ND3 (808452); NADH-ubiquinone oxidoreductase chain 4: ND4 (808450); NADH-ubiquinone oxidoreductase chain 4L: ND4L (808456); NADH-ubiquinone oxidoreductase chain 5: ND5 (808457); NADH-ubiquinone oxidoreductase chain 6: ND6 (808451); NADH dehydrogenase (ubiquinone) Fe-S protein 1: 115533475; NADH dehydrogenase (ubiquinone) Fe-S protein 2: ndufs2 (115529995); NADH dehydrogenase (ubiquinone) Fe-S protein 3: ndufs3 (115559257); NADH dehydrogenase (ubiquinone) Fe-S protein 7: ndufs7 (115555235); NADH dehydrogenase (ubiquinone) flavoprotein 1: ndufv1 (115536218), 115553957; NADH dehydrogenase (ubiquinone) flavoprotein 2: ndufv2 (115548337).
- Ubiquinone + Succinate <=> Ubiquinol + Fumarate (R13223, EC 1.3.5.1). Catalysed by succinate dehydrogenase (ubiquinone) flavoprotein subunit: sdha; succinate dehydrogenase (ubiquinone) iron-sulfur subunit: sdhb.

## Other genes on the map
- uqcrfs1 (115551399): ubiquinol-cytochrome c reductase iron-sulfur subunit [K00411; EC 7.1.1.8]
- CYTB (808447): ubiquinol-cytochrome c reductase cytochrome b subunit [K00412]
- cyc1 (115556961): ubiquinol-cytochrome c reductase cytochrome c1 subunit [K00413]
- uqcrc1 (115556535): cytochrome b-c1 complex subunit 1, mitochondrial [K00414]
- uqcrc2b (115530818): cytochrome b-c1 complex subunit 2, mitochondrial [K00415]
- uqcrh (115556116): cytochrome b-c1 complex subunit 6, mitochondrial [K00416]
- uqcrq (115552216): ubiquinol-cytochrome c reductase subunit 8 [K00418]
- uqcr10 (115542779): ubiquinol-cytochrome c reductase subunit 9 [K00419]
- uqcr11 (115556314): ubiquinol-cytochrome c reductase subunit 10 [K00420]
- ppa1b (115559815): inorganic pyrophosphatase-like [K01507; EC 3.6.1.1]
- atp4a (115553894): H+/K+-exchanging ATPase subunit alpha [K01542; EC 7.2.2.19]
- atp4b (115559074): H+/K+-exchanging ATPase subunit beta [K01543; EC 7.2.2.19]
- ATP8 (808453): F-type H+-transporting ATPase subunit 8 [K02125]
- ATP6 (808448): F-type H+-transporting ATPase subunit a [K02126]
- atp5pb (115553591): F-type H+-transporting ATPase subunit b [K02127]
- atp5mea (115542118): F-type H+-transporting ATPase subunit e [K02129]
- atp5pf (115541943): F-type H+-transporting ATPase subunit 6 [K02131]
- atp5f1a (115545042): F-type H+-transporting ATPase subunit alpha [K02132]
- atp5f1d (115556092): F-type H+-transporting ATPase subunit delta [K02134]
- atp5f1e (115548910): F-type H+-transporting ATPase subunit epsilon [K02135]
- atp5f1c (115532035): F-type H+-transporting ATPase subunit gamma [K02136]
- atp5po (115552309): F-type H+-transporting ATPase subunit O [K02137]
- 115538971: F-type H+-transporting ATPase subunit d [K02138]
- atp5pd (115540893): F-type H+-transporting ATPase subunit d [K02138]
- atp5mg (115546477): F-type H+-transporting ATPase subunit g [K02140]
- atp6v1h (115549516): V-type H+-transporting ATPase subunit H [K02144]
- atp6v1ab (115537082): V-type H+-transporting ATPase subunit A [K02145; EC 7.1.2.2]
- 115547679: V-type H+-transporting ATPase subunit A [K02145; EC 7.1.2.2]
- atp6v0d1 (115558463): V-type H+-transporting ATPase subunit d [K02146]
- atp6v1b2a (115559841): V-type H+-transporting ATPase subunit B [K02147]
- 115535650: V-type H+-transporting ATPase subunit C [K02148]
- atp6v1c2 (115543918): V-type H+-transporting ATPase subunit C [K02148]
- atp6v1c1a (115553760): V-type H+-transporting ATPase subunit C [K02148]
- atp6v1d (115533972): V-type H+-transporting ATPase subunit D [K02149]
- atp6v1f (115542710): V-type H+-transporting ATPase subunit F [K02151]
- atp6v1g1 (115532326): V-type H+-transporting ATPase subunit G [K02152]
- atp6v0e2 (115540856): V-type H+-transporting ATPase subunit e [K02153]
- atp6v0e1 (115552118): V-type H+-transporting ATPase subunit e [K02153]
- 115532275: V-type proton ATPase 16 kDa proteolipid subunit [K02155]
- COX1 (808455): cytochrome c oxidase subunit 1 [K02256; EC 7.1.1.9]
- cox10 (115531367): heme o synthase [K02257; EC 2.5.1.141]
- cox11 (115531484): cytochrome c oxidase assembly protein subunit 11 [K02258]
- cox15 (115559579): heme a synthase [K02259; EC 1.17.99.9]
- cox17 (115533590): cytochrome c oxidase assembly protein subunit 17 [K02260]
- COX3 (808454): cytochrome c oxidase subunit 3 [K02262]
- cox6b2 (115553495): cytochrome c oxidase subunit 6B1 [K02267]
- cox6c (115557154): cytochrome c oxidase subunit 6c [K02268]
- cox7b (115547008): cytochrome c oxidase subunit 7b [K02271]
- cox7c (115545937): cytochrome c oxidase subunit 7c [K02272]
- atp6v0b (115548368): V-type H+-transporting ATPase 21kDa proteolipid subunit [K03661]
- atp6ap1a (115548405): V-type H+-transporting ATPase S1 subunit [K03662]
- 115556902: V-type H+-transporting ATPase S1 subunit [K03662]
- ndufs4 (115554100): NADH dehydrogenase (ubiquinone) Fe-S protein 4 [K03937]
- ndufs5 (115536131): NADH dehydrogenase (ubiquinone) Fe-S protein 5 [K03938]
- ndufs6 (115536114): NADH dehydrogenase (ubiquinone) Fe-S protein 6 [K03939]
- ndufa1 (115552008): NADH dehydrogenase (ubiquinone) 1 alpha subcomplex subunit 1 [K03945]
- ndufa2 (115547050): NADH dehydrogenase (ubiquinone) 1 alpha subcomplex subunit 2 [K03946]
- ndufa3 (115553993): NADH dehydrogenase (ubiquinone) 1 alpha subcomplex subunit 3 [K03947]
- coxfa4a (115537264): NADH dehydrogenase (ubiquinone) 1 alpha subcomplex subunit 4 [K03948]
- 115552613: NADH dehydrogenase (ubiquinone) 1 alpha subcomplex subunit 4 [K03948]
- coxfa4l2 (115556575): NADH dehydrogenase (ubiquinone) 1 alpha subcomplex subunit 4 [K03948]
- ndufa5 (115542481): NADH dehydrogenase (ubiquinone) 1 alpha subcomplex subunit 5 [K03949]
- ndufa6 (115560332): NADH dehydrogenase (ubiquinone) 1 alpha subcomplex subunit 6 [K03950]
- ndufa7 (115556111): NADH dehydrogenase (ubiquinone) 1 alpha subcomplex subunit 7 [K03951]
- ndufa8 (115542146): NADH dehydrogenase (ubiquinone) 1 alpha subcomplex subunit 8 [K03952]
- ndufa9a (115550355): NADH dehydrogenase (ubiquinone) 1 alpha subcomplex subunit 9 [K03953]
- ndufa10 (115538998): NADH dehydrogenase (ubiquinone) 1 alpha subcomplex subunit 10 [K03954]
- ndufab1 (115559642): NADH dehydrogenase (ubiquinone) 1 alpha/beta subcomplex 1, acyl-carrier protein [K03955]
- ndufa11 (115555414): NADH dehydrogenase (ubiquinone) 1 alpha subcomplex subunit 11 [K03956]
- ndufb1 (115533949): NADH dehydrogenase (ubiquinone) 1 beta subcomplex subunit 1 [K03957]
- ndufb2 (115532412): NADH dehydrogenase (ubiquinone) 1 beta subcomplex subunit 2 [K03958]
- ndufb3 (115549098): NADH dehydrogenase (ubiquinone) 1 beta subcomplex subunit 3 [K03959]
- ndufb4 (115537309): NADH dehydrogenase (ubiquinone) 1 beta subcomplex subunit 4 [K03960]
- ndufb5 (115555712): NADH dehydrogenase (ubiquinone) 1 beta subcomplex subunit 5 [K03961]
- ndufb6 (115539968): NADH dehydrogenase (ubiquinone) 1 beta subcomplex subunit 6 [K03962]
- ndufb7 (115539920): NADH dehydrogenase (ubiquinone) 1 beta subcomplex subunit 7 [K03963]
- ndufb8 (115530961): NADH dehydrogenase (ubiquinone) 1 beta subcomplex subunit 8 [K03964]
- ndufb9 (115535479): NADH dehydrogenase (ubiquinone) 1 beta subcomplex subunit 9 [K03965]
- ndufb10 (115557771): NADH dehydrogenase (ubiquinone) 1 beta subcomplex subunit 10 [K03966]
- ndufc2 (115561338): NADH dehydrogenase (ubiquinone) 1 subunit C2 [K03968]
- ndufb11 (115561624): NADH dehydrogenase (ubiquinone) 1 beta subcomplex subunit 11 [K11351]
- ndufa12 (115542708): NADH dehydrogenase (ubiquinone) 1 alpha subcomplex subunit 12 [K11352]
- ndufa13 (115549465): NADH dehydrogenase (ubiquinone) 1 alpha subcomplex subunit 13 [K11353]

## Modules complete in this genome
- NADH dehydrogenase (ubiquinone) Fe-S protein/flavoprotein complex, mitochondria (M00143)
- NADH dehydrogenase (ubiquinone) 1 alpha subcomplex (M00146)
- Succinate dehydrogenase (ubiquinone) (M00148)
- Cytochrome bc1 complex respiratory unit (M00151)
- V-type ATPase, eukaryotes (M00160)
